DUMP biosynthesis in Ancylomarina euxina

Class: Pyrimidine metabolism. Proteins placed by automatic annotation (unreviewed entries).

Sub-pathway: dUMP from dCTP (dUTP route)
Step 2 of 2: dUTP diphosphatase (EC 3.6.1.23). Genes: dut (DWB61_00355, A0A425Y855)
  dUTP + H2O = dUMP + diphosphate + H(+) [RHEA:10248]
